A KEGG organism pathway
Organism: Ovis canadensis (bighorn sheep) (Eukaryotes > Animals > Mammals > Artiodactyla)
The steps and any description are KEGG's general ones. This genome's genes are matched to them by orthology.
Only part of this genome's gene assignments is listed here.

Reactions
- cis-4-Hydroxy-D-proline => 1-Pyrroline-4-hydroxy-2-carboxylate. cis-4-Hydroxy-D-proline + Oxygen <=> 1-Pyrroline-4-hydroxy-2-carboxylate + Hydrogen peroxide (R04221, EC 1.4.3.3). Catalysed by D-amino-acid oxidase: DAO (138422776).
- D-Ornithine => 5-Amino-2-oxopentanoic acid. D-Ornithine + H2O + Oxygen <=> 5-Amino-2-oxopentanoic acid + Ammonia + Hydrogen peroxide (R02457, EC 1.4.3.3). Catalysed by D-amino-acid oxidase: DAO.
- D-Arginine => 5-Guanidino-2-oxopentanoate. D-Arginine + H2O + Oxygen <=> 5-Guanidino-2-oxopentanoate + Ammonia + Hydrogen peroxide (R02923, EC 1.4.3.3). Catalysed by D-amino-acid oxidase: DAO.
- D-Aspartate => Oxaloacetate. D-Aspartate + H2O + Oxygen <=> Oxaloacetate + Ammonia + Hydrogen peroxide (R00359, EC 1.4.3.1). Catalysed by D-aspartate oxidase: DDO (138444742).
- D-Glutamine => D-Glutamate. D-Glutamine + H2O <=> D-Glutamate + Ammonia (R01579, EC 3.5.1.2). Catalysed by glutaminase: GLS (138434053), GLS2 (138435869).
- L-Serine <=> D-Serine (R00589, EC 5.1.1.18). Catalysed by serine racemase: SRR (138447342).
- D-Proline => 1-Pyrroline-2-carboxylate. D-Proline + Oxygen <=> 1-Pyrroline-2-carboxylate + Hydrogen peroxide (R02894, EC 1.4.3.3). Catalysed by D-amino-acid oxidase: DAO.

Name of this pathway: D-Amino acid metabolism - Ovis canadensis (bighorn sheep)
KEGG pathway ocan00470
Class: Metabolism > Metabolism of other amino acids
